UDP-N-acetyl-alpha-D-glucosamine biosynthesis in Marinobacter algicola DG893

Class: Nucleotide-sugar biosynthesis. Proteins placed by automatic annotation (unreviewed entries).

Sub-pathway: UDP-N-acetyl-alpha-D-glucosamine from N-acetyl-alpha-D-glucosamine 1-phosphate
Step 1 of 1: UDP-N-acetylglucosamine diphosphorylase (EC 2.7.7.23); glucosamine-1-phosphate N-acetyltransferase (EC 2.3.1.157). Genes: glmU (MDG893_18312, A6EYB5)
  N-acetyl-alpha-D-glucosamine 1-phosphate + UTP + H(+) = UDP-N-acetyl-alpha-D-glucosamine + diphosphate [RHEA:13509]
  alpha-D-glucosamine 1-phosphate + acetyl-CoA = N-acetyl-alpha-D-glucosamine 1-phosphate + CoA + H(+) [RHEA:13725]
